Organism: Thellungiella parvula
Source: PlantRegMap
Method: promoter motif matches that lie in conserved elements or pass the FunTFBS conservation filter

Targets with a functional binding site (FunTFBS) (58):
Tp5g23470, Tp5g14900, Tp1g38780, Tp7g02350, Tp3g19680, Tp3g16910, Tp2g30590, Tp7g33330, Tp4g13250, Tp7g29180, Tp1g15890, Tp5g21800, Tp5g13650, Tp2g20970, Tp3g08740, Tp3g33550, Tp7g30200, Tp3g14210, Tp6g08550, Tp7g00030, Tp1g20510, Tp3g27080, Tp1g14390, Tp5g04200, Tp3g29700,
Tp1g26720, Tp7g22940, Tp1g14380, Tp3g11810, Tp1g36440, Tp4g12500, Tp2g18940, Tp6g00960, Tp6g24130, Tp7g35580, Tp2g18950, Tp6g24540, Tp3g07200, Tp3g13790, Tp3g04070, Tp2g17720, Tp3g33590, Tp6g25820, Tp3g03040, Tp4g29760, Tp3g32340, Tp3g11770, Tp2g22860, Tp7g22770, Tp2g27850,
Tp6g40860, Tp3g08750, Tp6g20390, Tp2g28530, Tp6g11370, Tp4g12390, Tp2g27000, Tp1g35240

Targets with a motif in a conserved element (158):
Tp1g02030, Tp1g03220, Tp1g03410, Tp1g03620, Tp1g04470, Tp1g06560, Tp1g07890, Tp1g09350, Tp1g10130, Tp1g10700, Tp1g11720, Tp1g12950, Tp1g13300, Tp1g17700, Tp1g22640, Tp1g23700, Tp1g24170, Tp1g24430, Tp1g27600, Tp1g34070, Tp1g34830, Tp1g35480, Tp1g36620, Tp1g37190, Tp1g40190,
Tp2g00100, Tp2g02180, Tp2g02260, Tp2g02900, Tp2g04500, Tp2g04620, Tp2g05130, Tp2g08120, Tp2g09320, Tp2g09390, Tp2g11500, Tp2g11880, Tp2g12230, Tp2g13340, Tp2g13470, Tp2g15030, Tp2g16930, Tp2g24060, Tp2g25560, Tp2g25690, Tp2g29270, Tp2g30180, Tp2g30340, Tp3g01910, Tp3g04040,
Tp3g04530, Tp3g04640, Tp3g06410, Tp3g11760, Tp3g12760, Tp3g15780, Tp3g18540, Tp3g20140, Tp3g21230, Tp3g21400, Tp3g22230, Tp3g23540, Tp3g32330, Tp3g32990, Tp4g00980, Tp4g03350, Tp4g03450, Tp4g08210, Tp4g08370, Tp4g08770, Tp4g10110, Tp4g12830, Tp4g14830, Tp4g18860, Tp4g20580,
Tp4g22080, Tp4g23520, Tp4g26070, Tp4g26140, Tp4g26670, Tp4g28080, Tp4g28630, Tp5g01400, Tp5g05700, Tp5g07220, Tp5g07980, Tp5g11000, Tp5g11790, Tp5g12810, Tp5g13820, Tp5g16380, Tp5g20950, Tp5g21350, Tp5g21490, Tp5g22910, Tp5g23680, Tp5g24360, Tp5g24570, Tp5g24900, Tp5g24960,
Tp5g26120, Tp5g26180, Tp5g27430, Tp5g29810, Tp5g31230, Tp5g32580, Tp5g33620, Tp5g34520, Tp5g34590, Tp6g00540, Tp6g03130, Tp6g03700, Tp6g16410, Tp6g17100, Tp6g18770, Tp6g18880, Tp6g21990, Tp6g24790, Tp6g25480, Tp6g25490, Tp6g28100, Tp6g28510, Tp6g31970, Tp6g32010, Tp6g32470,
Tp6g33140, Tp6g33200, Tp6g33860, Tp6g34660, Tp6g36940, Tp6g37650, Tp6g38290, Tp6g39050, Tp6g39890, Tp6g39990, Tp7g04290, Tp7g04390, Tp7g06200, Tp7g12310, Tp7g13630, Tp7g14590, Tp7g16070, Tp7g18510, Tp7g22080, Tp7g23980, Tp7g24670, Tp7g25700, Tp7g26520, Tp7g27030, Tp7g29140,
Tp7g29650, Tp7g30740, Tp7g30750, Tp7g31750, Tp7g31760, Tp7g31910, Tp7g32840, Tp7g36770

Regulon: Tp2g13500 targets
